Organism: Vibrio fluvialis PG41
Category: Metabolite Pathway / Metabolic
Propagated by homology from SMP0002056

Summary
Diacetylchitobiose (also known as N,N'-diacetylchitobiose and chitobiose) is a sole source of carbon for E.coli. PTS system mannitol-specific EIICBA component facilitates the imports of diacetylchitobiose as well as the phosphorylation to diacetylchitobiose 6'-phosphate. Later on, diacetylchitobiose 6'-phosphate is hydrolyzed to N-monoacetylchitobiose 6'-phosphate, which also produce acetic acid. N-monoacetylchitobiose 6'-phosphate undergoes further hydrolyzation to form N-Acetyl-D-Glucosamine 6-Phosphate and glucosamine by monoacetylchitobiose-6-phosphate hydrolase.

Genes in the diagram
L910_1693, L910_1492, L910_0568, L910_2963

Compounds and other labels in the diagram
Acetic acid; Diacetylchitobiose; Diacetylchitobiose-6-phosphate; Glucosamine; N'-monoacetylchitobiose-6'-phosphate; N-Acetyl-D-Glucosamine 6-Phosphate; Water

Pathway: Chitobiose Degradation (SMP0471990, PW492821)